Selenocysteinyl-tRNA(Sec) biosynthesis in Phascolarctobacterium succinatutens YIT 12067

Class: Aminoacyl-tRNA biosynthesis. Proteins placed by automatic annotation (unreviewed entries).

Sub-pathway: L-seryl-tRNA(Sec) from L-serine and tRNA(Sec)
Step 1 of 1: serine--tRNA ligase (EC 6.1.1.11). Genes: serS (HMPREF9443_01498, E8LF58)
  tRNA(Sec) + L-serine + ATP = L-seryl-tRNA(Sec) + AMP + diphosphate + H(+) [RHEA:42580]
  tRNA(Ser) + L-serine + ATP = L-seryl-tRNA(Ser) + AMP + diphosphate + H(+) [RHEA:12292]
